Organism: Eucalyptus grandis
Source: MapMan bin assignment (PLAZA 5.0)

Genes assigned to this bin (2):
- LOC104448024 (hypothetical protein)
- LOC104452917 (uncharacterized LOC104452917)

MapMan bin: Chromatin organisation > DNA methylation > RNA-directed DNA methylation (RdDM) pathway > downstream SUVH-DNAJ methylation reader complex > chaperone component DNAJ1/2
Identifier: 12.5.1.16.2
Parent bin: Chromatin organisation > DNA methylation > RNA-directed DNA methylation (RdDM) pathway > downstream SUVH-DNAJ methylation reader complex
